Organism: Pseudoalteromonas phenolica. Proteins placed by automatic annotation (unreviewed entries).

Sub-pathway: L-valine from pyruvate
Step 1 of 4: acetolactate synthase (EC 2.2.1.6). Genes: PP2015_3135 (A0A0S2K6C5), PP2015_4178 (A0A0S2K8Y3), PP2015_4177 (A0A0S2K9C7)
  2 pyruvate + H(+) = (2S)-2-acetolactate + CO2 [RHEA:25249]
Step 2 of 4: ketol-acid reductoisomerase (NADP(+)) (EC 1.1.1.86); ketol-acid reductoisomerase [NAD(P)(+)] (EC 1.1.1.383). Genes: ilvC (PP2015_1327, A0A0S2K0P0)
  (2R)-2,3-dihydroxy-3-methylbutanoate + NADP(+) = (2S)-2-acetolactate + NADPH + H(+) [RHEA:22068]
  (2R,3R)-2,3-dihydroxy-3-methylpentanoate + NADP(+) = (S)-2-ethyl-2-hydroxy-3-oxobutanoate + NADPH + H(+) [RHEA:13493]
Step 3 of 4: dihydroxy-acid dehydratase (EC 4.2.1.9). Genes: ilvD (PP2015_3132, A0A0S2K5K3)
  (2R)-2,3-dihydroxy-3-methylbutanoate = 3-methyl-2-oxobutanoate + H2O [RHEA:24809]
  (2R,3R)-2,3-dihydroxy-3-methylpentanoate = (S)-3-methyl-2-oxopentanoate + H2O [RHEA:27694]
Step 4 of 4: branched-chain-amino-acid transaminase (EC 2.6.1.42). Genes: ilvE (PP2015_3133, A0A0S2K5I1)
  L-isoleucine + 2-oxoglutarate = (S)-3-methyl-2-oxopentanoate + L-glutamate [RHEA:24801]
  L-valine + 2-oxoglutarate = 3-methyl-2-oxobutanoate + L-glutamate [RHEA:24813]
  L-leucine + 2-oxoglutarate = 4-methyl-2-oxopentanoate + L-glutamate [RHEA:18321]

Pathway: L-valine biosynthesis (amino-acid biosynthesis) in Pseudoalteromonas phenolica.
